Pathway: One carbon pool by folate - Bacillus rossius redtenbacheri
KEGG pathway bror00670
Organism: Bacillus rossius redtenbacheri (Eukaryotes > Animals > Insects > other Insecta)
Derived from the reference map by orthology, which does not show that the pathway is active here.
Class: Metabolism > Metabolism of cofactors and vitamins

C1-unit interconversion, eukaryotes (module M00141, complete in this genome)
1) Tetrahydrofolate <=> 5,10-Methylenetetrahydrofolate. 5,10-Methylenetetrahydrofolate + Glycine + H2O <=> Tetrahydrofolate + L-Serine (R00945, EC 2.1.2.1). Catalysed by glycine hydroxymethyltransferase: Shmt (134535427).
2) 5,10-Methylenetetrahydrofolate <=> 5,10-Methenyltetrahydrofolate. 5,10-Methylenetetrahydrofolate + NADP+ <=> 5,10-Methenyltetrahydrofolate + NADPH (R01220, EC 1.5.1.5). Catalysed by methylenetetrahydrofolate dehydrogenase (NADP+) / methenyltetrahydrofolate cyclohydrolase / formyltetrahydrofolate synthetase: pug (134538356). Alternatively: 5,10-Methylenetetrahydrofolate + NAD+ <=> 5,10-Methenyltetrahydrofolate + NADH (R01218, EC 1.5.1.15). Catalysed by methylenetetrahydrofolate dehydrogenase(NAD+) / 5,10-methenyltetrahydrofolate cyclohydrolase: Nmdmc (134543065).
3) 5,10-Methenyltetrahydrofolate <=> 10-Formyltetrahydrofolate. 5,10-Methenyltetrahydrofolate + H2O <=> 10-Formyltetrahydrofolate + H+ (R01655, EC 3.5.4.9). Catalysed by methylenetetrahydrofolate dehydrogenase (NADP+) / methenyltetrahydrofolate cyclohydrolase / formyltetrahydrofolate synthetase: pug; methylenetetrahydrofolate dehydrogenase(NAD+) / 5,10-methenyltetrahydrofolate cyclohydrolase: Nmdmc.
4) 10-Formyltetrahydrofolate <=> Tetrahydrofolate. Tetrahydrofolate + Formate + ATP <=> ADP + Orthophosphate + 10-Formyltetrahydrofolate (R00943, EC 6.3.4.3). Catalysed by methylenetetrahydrofolate dehydrogenase (NADP+) / methenyltetrahydrofolate cyclohydrolase / formyltetrahydrofolate synthetase: pug.

Methionine degradation (module M00035, complete in this genome)
1) L-Methionine => S-Adenosyl-L-methionine. Orthophosphate + Diphosphate + S-Adenosyl-L-methionine <=> ATP + L-Methionine + H2O (R00177, EC 2.5.1.6). Catalysed by S-adenosylmethionine synthetase: 134532214, Sam-S (134533290).
2) S-Adenosyl-L-methionine => S-Adenosyl-L-homocysteine. S-Adenosyl-L-methionine + DNA cytosine <=> S-Adenosyl-L-homocysteine + 5-Methylcytosine in DNA (R04858, EC 2.1.1.37). Catalysed by DNA (cytosine-5)-methyltransferase 1: 134533765, 134540301.
3) S-Adenosyl-L-homocysteine => L-Homocysteine. S-Adenosyl-L-homocysteine + H2O <=> Adenosine + L-Homocysteine (R00192, EC 3.13.2.1). Catalysed by adenosylhomocysteinase: AhcyL1 (134529424), Ahcy (134540869).
4) L-Serine + L-Homocysteine => L-Cystathionine. L-Serine + L-Homocysteine <=> L-Cystathionine + H2O (R01290, EC 4.2.1.22). Catalysed by cystathionine beta-synthase: 134535998.

Further reactions
  Sarcosine => Glycine. Sarcosine + Tetrahydrofolate + Electron-transferring flavoprotein <=> Glycine + 5,10-Methylenetetrahydrofolate + Reduced electron-transferring flavoprotein (R00611, EC 1.5.8.3). Catalysed by sarcosine dehydrogenase: Sardh (134536721).
  L-Cystathionine => L-Cysteine. L-Cystathionine + H2O <=> L-Cysteine + Ammonia + 2-Oxobutanoate (R01001, EC 4.4.1.1). Catalysed by cystathionine gamma-lyase: Cth (134527880).
  Betaine aldehyde => Betaine. Betaine aldehyde + NAD+ + H2O <=> Betaine + NADH + 2 H+ (R02565, EC 1.2.1.8). Catalysed by aldehyde dehydrogenase family 7 member A1: Aldh7A1 (134530183).
  Betaine aldehyde => Betaine. Betaine aldehyde + NADP+ + H2O <=> Betaine + NADPH + 2 H+ (R02566, EC 1.2.1.8). Catalysed by aldehyde dehydrogenase family 7 member A1: Aldh7A1.
  Tetrahydrofolate <=> 5,10-Methylenetetrahydrofolate. [Protein]-S8-aminomethyldihydrolipoyllysine + Tetrahydrofolate <=> Dihydrolipoylprotein + 5,10-Methylenetetrahydrofolate + Ammonia (R04125, EC 2.1.2.10). Catalysed by glycine cleavage system T protein (aminomethyltransferase): 134527694.
  5,10-Methylenetetrahydrofolate <=> Dihydrofolate. dUMP + 5,10-Methylenetetrahydrofolate <=> Dihydrofolate + dTMP (R02101, EC 2.1.1.45). Catalysed by thymidylate synthase: 134539217.
  Dihydrofolate <=> Tetrahydrofolate. Tetrahydrofolate + NAD+ <=> Dihydrofolate + NADH + H+ (R00936, EC 1.5.1.3). Catalysed by dihydrofolate reductase: 134531865, 134531927.
  Dihydrofolate <=> Tetrahydrofolate. Tetrahydrofolate + NADP+ <=> Dihydrofolate + NADPH + H+ (R00939, EC 1.5.1.3). Catalysed by dihydrofolate reductase: 134531865, 134531927.
  5,10-Methenyltetrahydrofolate => Folinic acid. Folinic acid <=> 5,10-Methenyltetrahydrofolate + H2O (R02300, EC 2.1.2.10). Catalysed by glycine cleavage system T protein (aminomethyltransferase): 134527694.
  Folinic acid => 5,10-Methenyltetrahydrofolate. ATP + Folinic acid + H+ <=> ADP + Orthophosphate + 5,10-Methenyltetrahydrofolate (R02301, EC 6.3.3.2). Catalysed by 5-formyltetrahydrofolate cyclo-ligase: Mthfs (134530663).
  5,10-Methenyltetrahydrofolate => Tetrahydrofolate. 5'-Phosphoribosylglycinamide + 5,10-Methenyltetrahydrofolate + H2O <=> 5'-Phosphoribosyl-N-formylglycinamide + Tetrahydrofolate (R04326, EC 2.1.2.2). Catalysed by phosphoribosylamine--glycine ligase / phosphoribosylglycinamide formyltransferase / phosphoribosylformylglycinamidine cyclo-ligase: Gart (134534076).
  10-Formyltetrahydrofolate => Tetrahydrofolate. 10-Formyltetrahydrofolate + NADP+ + H2O <=> Tetrahydrofolate + CO2 + NADPH + H+ (R00941, EC 1.5.1.6). Catalysed by formyltetrahydrofolate dehydrogenase: 134534291.
  10-Formyltetrahydrofolate <=> Tetrahydrofolate. 10-Formyltetrahydrofolate + 5'-Phosphoribosylglycinamide <=> Tetrahydrofolate + 5'-Phosphoribosyl-N-formylglycinamide (R04325, EC 2.1.2.2). Catalysed by phosphoribosylamine--glycine ligase / phosphoribosylglycinamide formyltransferase / phosphoribosylformylglycinamidine cyclo-ligase: Gart.
  10-Formyltetrahydrofolate <=> Tetrahydrofolate. 10-Formyltetrahydrofolate + 1-(5'-Phosphoribosyl)-5-amino-4-imidazolecarboxamide <=> Tetrahydrofolate + 1-(5'-Phosphoribosyl)-5-formamido-4-imidazolecarboxamide (R04560, EC 2.1.2.3). Catalysed by phosphoribosylaminoimidazolecarboxamide formyltransferase / IMP cyclohydrolase: 134533126.
  Glycine + S-Adenosyl-L-methionine => Sarcosine + S-Adenosyl-L-homocysteine. S-Adenosyl-L-methionine + Glycine <=> S-Adenosyl-L-homocysteine + Sarcosine (R00367, EC 2.1.1.20). Catalysed by glycine N-methyltransferase: 134534343.
  L-Homocysteine => L-Methionine. S-Methyl-L-methionine + L-Homocysteine <=> 2 L-Methionine (R11063, EC 2.1.1.10). Catalysed by homocysteine S-methyltransferase: 134534947.
  Folate => Tetrahydrofolate. Tetrahydrofolate + 2 NAD+ <=> Folate + 2 NADH + 2 H+ (R00937, EC 1.5.1.3). Catalysed by dihydrofolate reductase: 134531865, 134531927.
  Folate => Tetrahydrofolate. Tetrahydrofolate + 2 NADP+ <=> Folate + 2 NADPH + 2 H+ (R00940, EC 1.5.1.3). Catalysed by dihydrofolate reductase: 134531865, 134531927.
  Folate <=> Dihydrofolate. Dihydrofolate + NAD+ <=> Folate + NADH + H+ (R02235, EC 1.5.1.3). Catalysed by dihydrofolate reductase: 134531865, 134531927.
  Folate <=> Dihydrofolate. Dihydrofolate + NADP+ <=> Folate + NADPH + H+ (R02236, EC 1.5.1.3). Catalysed by dihydrofolate reductase: 134531865, 134531927.

Other genes on the map
  134528051: glycine dehydrogenase (decarboxylating), mitochondrial isoform X1 [K00281; EC 1.4.4.2]
  134533851: dihydrolipoyl dehydrogenase, mitochondrial isoform X1 [K00382; EC 1.8.1.4]
  ppl (134541310): glycine cleavage system H protein, mitochondrial isoform X1 [K02437]

Modules complete in this genome
  Methionine degradation (M00035)
  C1-unit interconversion, eukaryotes (M00141)
  Cysteine biosynthesis, homocysteine + serine => cysteine (M00338)
  Glycine cleavage system (M00621)
